Glutathione metabolism - Melittangium boletus
KEGG pathway mbd00480
Organism: Melittangium boletus (Prokaryotes > Bacteria > Myxococcota > Melittangium)
Projected from a reference pathway through KEGG orthologs, so not all of it need apply to this organism.
Only part of this genome's gene assignments is listed here.
Class: Metabolism > Metabolism of other amino acids

[Glutathione biosynthesis, glutamate => glutathione (module M00118, complete in this genome)]
Step 1: L-Glutamate => gamma-L-Glutamyl-L-cysteine. ATP + L-Glutamate + L-Cysteine <=> ADP + Orthophosphate + gamma-L-Glutamyl-L-cysteine (R00894, EC 6.3.2.2). Catalysed by glutamate---cysteine ligase: MEBOL_001463.
Step 2: gamma-L-Glutamyl-L-cysteine => Glutathione. ATP + gamma-L-Glutamyl-L-cysteine + Glycine <=> ADP + Orthophosphate + Glutathione (R00497, EC 6.3.2.3). Catalysed by glutathione synthase: MEBOL_003393.

[Further reactions]
* 5-Oxoproline => L-Glutamate. ATP + 5-Oxoproline + 2 H2O <=> ADP + Orthophosphate + L-Glutamate (R00251, EC 3.5.2.9). Catalysed by 5-oxoprolinase (ATP-hydrolysing) subunit A: MEBOL_003022.
* NADPH + Glutathione disulfide => NADP+ + Glutathione. 2 Glutathione + NADP+ <=> Glutathione disulfide + NADPH + H+ (R00115, EC 1.8.1.7). Catalysed by glutathione reductase (NADPH): MEBOL_003099.
* Glutathione => Glutathione disulfide. Hydrogen peroxide + 2 Glutathione <=> Glutathione disulfide + 2 H2O (R00274, EC 1.11.1.9). Catalysed by glutathione peroxidase: MEBOL_002480.
* Glutathione => Cys-Gly + L-Glutamate. Glutathione + H2O <=> Cys-Gly + L-Glutamate (R00494, EC 3.4.19.13). Catalysed by gamma-glutamyltranspeptidase / glutathione hydrolase: MEBOL_004890.
* Cys-Gly => Glycine + L-Cysteine. Cys-Gly + H2O <=> L-Cysteine + Glycine (R00899, EC 3.4.11.1). Catalysed by leucyl aminopeptidase: MEBOL_005844.
* Glutathione + L-Amino acid => (5-L-Glutamyl)-L-amino acid + Cys-Gly. Glutathione + L-Amino acid <=> Cys-Gly + (5-L-Glutamyl)-L-amino acid (R01262, EC 2.3.2.2). Catalysed by gamma-glutamyltranspeptidase / glutathione hydrolase: MEBOL_004890.
* RX + Glutathione => R-S-Glutathione. RX + Glutathione <=> Halide + R-S-Glutathione (R03522, EC 2.5.1.18). Catalysed by glutathione S-transferase: MEBOL_000467, MEBOL_001643, MEBOL_001818, MEBOL_001964, MEBOL_002183, MEBOL_002707, MEBOL_002920, MEBOL_003024, MEBOL_003049, MEBOL_003857, MEBOL_004066, MEBOL_004315, MEBOL_005128, MEBOL_005734, MEBOL_006372, MEBOL_006967, MEBOL_007084.
* R-S-Glutathione => R-S-Cysteinylglycine + L-Glutamate. R-S-Glutathione + H2O <=> R-S-Cysteinylglycine + L-Glutamate (R03916, EC 2.3.2.2). Catalysed by gamma-glutamyltranspeptidase / glutathione hydrolase: MEBOL_004890.
* R-S-Cysteinylglycine => S-Substituted L-cysteine + Glycine. R-S-Cysteinylglycine + H2O <=> S-Substituted L-cysteine + Glycine (R04951, EC 3.4.11.1). Catalysed by leucyl aminopeptidase: MEBOL_005844.
* NADP+ => NADPH. Isocitrate + NADP+ <=> 2-Oxoglutarate + CO2 + NADPH + H+ (R00267, EC 1.1.1.42). Catalysed by isocitrate dehydrogenase: MEBOL_006869.
* NADP+ => NADPH. 6-Phospho-D-gluconate + NADP+ <=> D-Ribulose 5-phosphate + CO2 + NADPH + H+ (R01528, EC 1.1.1.44). Catalysed by 6-phosphogluconate dehydrogenase: MEBOL_002954, MEBOL_004385.
* NADP+ => NADPH. beta-D-Glucose 6-phosphate + NADP+ <=> D-Glucono-1,5-lactone 6-phosphate + NADPH + H+ (R02736, EC 1.1.1.363, 1.1.1.49). Catalysed by glucose-6-phosphate 1-dehydrogenase: MEBOL_002953, MEBOL_004386.
* Putrescine => Spermidine. S-Adenosylmethioninamine + Putrescine <=> 5'-Methylthioadenosine + Spermidine (R01920, EC 2.5.1.16). Catalysed by spermidine synthase: MEBOL_004668, MEBOL_006535, MEBOL_006844, MEBOL_006845, MEBOL_006916, MEBOL_007557.
* Cadaverine => Aminopropylcadaverine. S-Adenosylmethioninamine + Cadaverine <=> 5'-Methylthioadenosine + Aminopropylcadaverine (R08359, EC 2.5.1.16). Catalysed by spermidine synthase: MEBOL_004668, MEBOL_006535, MEBOL_006844, MEBOL_006845, MEBOL_006916, MEBOL_007557.

[Modules complete in this genome]
* Glutathione biosynthesis, glutamate => glutathione (M00118)
